EMBL GEMs Ilumatobacter coccineus YM16 304: Mannan Metabolism
Organism: Ilumatobacter coccineus YM16 304
3 reactions and 1 gene.
The model file names no subsystems; reactions are grouped by the subsystem or pathway that their identifiers have in BiGG, VMH, KEGG or MetaCyc, so a group may be only a fragment of its pathway.

1. Mannase (MANA3)
   H2O + Mannotetraose → D-Mannose + Mannotriose (beta-1,4)  (cytosol)
   Genes: WP_015440313.1

2. Mannase (MANA2)
   H2O + Mannotriose (beta-1,4) → D-Mannose + Mannobiose (beta-1,4)  (cytosol)
   Genes: WP_015440313.1

3. Mannase (MANA1)
   H2O + Mannobiose (beta-1,4) → 2 D-Mannose  (cytosol)
   Genes: WP_015440313.1